A KEGG organism pathway
Organism: Pseudomonas kurunegalensis (Prokaryotes > Bacteria > other Gammaproteobacteria > Pseudomonas)
Genes are placed on KEGG's reference pathway by orthology. The organism may not use every step.

Reaction sequence 1:
Step 1: Oxaloacetate => Phosphoenolpyruvate. ATP + Oxaloacetate <=> ADP + Phosphoenolpyruvate + CO2 (R00341, EC 4.1.1.49). Catalysed by phosphoenolpyruvate carboxykinase (ATP): QQ992_01140.
Step 2: Phosphoenolpyruvate <=> 2-Phospho-D-glycerate. 2-Phospho-D-glycerate <=> Phosphoenolpyruvate + H2O (R00658, EC 4.2.1.11). Catalysed by enolase 1/2/3: eno (QQ992_06145).
Step 3: 2-Phospho-D-glycerate <=> 3-Phospho-D-glycerate (R01518, EC 5.4.2.12). Catalysed by 2,3-bisphosphoglycerate-independent phosphoglycerate mutase: gpmI (QQ992_26215).
Step 4: 3-Phospho-D-glycerate <=> 3-Phospho-D-glyceroyl phosphate. ATP + 3-Phospho-D-glycerate <=> ADP + 3-Phospho-D-glyceroyl phosphate (R01512, EC 2.7.2.3). Catalysed by phosphoglycerate kinase: QQ992_25755.
Step 5: 3-Phospho-D-glyceroyl phosphate <=> D-Glyceraldehyde 3-phosphate. D-Glyceraldehyde 3-phosphate + Orthophosphate + NAD+ <=> 3-Phospho-D-glyceroyl phosphate + NADH + H+ (R01061, EC 1.2.1.12). Catalysed by glyceraldehyde 3-phosphate dehydrogenase (phosphorylating): gap (QQ992_05330), QQ992_08675.
Step 6: D-Glyceraldehyde 3-phosphate <=> Glycerone phosphate (R01015, EC 5.3.1.1). Catalysed by triosephosphate isomerase (TIM): tpiA (QQ992_24425).
Step 7: Glycerone phosphate + D-Glyceraldehyde 3-phosphate <=> D-Fructose 1,6-bisphosphate. D-Fructose 1,6-bisphosphate <=> Glycerone phosphate + D-Glyceraldehyde 3-phosphate (R01068, EC 4.1.2.13). Catalysed by fructose-bisphosphate aldolase, class II: fba (QQ992_25740).
Step 8: D-Fructose 1,6-bisphosphate => D-Fructose 6-phosphate. D-Fructose 1,6-bisphosphate + H2O <=> D-Fructose 6-phosphate + Orthophosphate (R00762, EC 3.1.3.11). Catalysed by fructose-1,6-bisphosphatase I: QQ992_26150.

Reaction sequence 2:
Step 1: Pyruvate + Thiamin diphosphate => 2-(alpha-Hydroxyethyl)thiamine diphosphate. Pyruvate + Thiamin diphosphate <=> 2-(alpha-Hydroxyethyl)thiamine diphosphate + CO2 (R00014, EC 1.2.4.1). Catalysed by pyruvate dehydrogenase E1 component: aceE (QQ992_01670).
Step 2: 2-(alpha-Hydroxyethyl)thiamine diphosphate + Enzyme N6-(lipoyl)lysine <=> [Dihydrolipoyllysine-residue acetyltransferase] S-acetyldihydrolipoyllysine + Thiamin diphosphate (R03270, EC 1.2.4.1). Catalysed by pyruvate dehydrogenase E1 component: aceE.
Step 3: [Dihydrolipoyllysine-residue acetyltransferase] S-acetyldihydrolipoyllysine <=> Acetyl-CoA + Enzyme N6-(dihydrolipoyl)lysine. Acetyl-CoA + Enzyme N6-(dihydrolipoyl)lysine <=> CoA + [Dihydrolipoyllysine-residue acetyltransferase] S-acetyldihydrolipoyllysine (R02569, EC 2.3.1.12). Catalysed by pyruvate dehydrogenase E2 component (dihydrolipoyllysine-residue acetyltransferase): aceF (QQ992_01665), QQ992_03105.
* Alternative to steps 1-3: Pyruvate => Acetyl-CoA. Pyruvate + CoA + NAD+ <=> Acetyl-CoA + CO2 + NADH + H+ (R00209, EC 1.2.1.104). Catalysed by pyruvate dehydrogenase E1 component: aceE; dihydrolipoyl dehydrogenase: lpdA (QQ992_19305), lpdA (QQ992_20345), lpdA (QQ992_27845); pyruvate dehydrogenase E2 component (dihydrolipoyllysine-residue acetyltransferase): aceF, QQ992_03105.
Step 4: Enzyme N6-(dihydrolipoyl)lysine <=> Enzyme N6-(lipoyl)lysine. Enzyme N6-(dihydrolipoyl)lysine + NAD+ <=> Enzyme N6-(lipoyl)lysine + NADH + H+ (R07618, EC 1.8.1.4). Catalysed by dihydrolipoyl dehydrogenase: lpdA.

Reaction sequence 3 (genes listed for only part of it):
Step 1: alpha-D-Glucose => alpha-D-Glucose 6-phosphate. ATP + alpha-D-Glucose <=> ADP + alpha-D-Glucose 6-phosphate (R01786, EC 2.7.1.2). Catalysed by glucokinase: QQ992_05340.
Step 2: alpha-D-Glucose 6-phosphate <=> D-Fructose 6-phosphate (R13199, EC 5.3.1.9). Catalysed by glucose-6-phosphate isomerase: pgi (QQ992_24340).
Step 3: D-Fructose 6-phosphate => D-Fructose 1,6-bisphosphate. Reaction R00756 or R05805. No gene is listed for this step.
Step 4: D-Fructose 1,6-bisphosphate <=> Glycerone phosphate + D-Glyceraldehyde 3-phosphate. Reaction R01068 (fba), as in step 7 of reaction sequence 1.
Step 5: Glycerone phosphate <=> D-Glyceraldehyde 3-phosphate. Reaction R01015 (tpiA), as in step 6 of reaction sequence 1.
Step 6: D-Glyceraldehyde 3-phosphate <=> 3-Phospho-D-glyceroyl phosphate. Reaction R01061 (gap, QQ992_08675), as in step 5 of reaction sequence 1.
Step 7: 3-Phospho-D-glyceroyl phosphate <=> 3-Phospho-D-glycerate. Reaction R01512 (QQ992_25755), as in step 4 of reaction sequence 1.
Step 8: 3-Phospho-D-glycerate <=> 2-Phospho-D-glycerate. Reaction R01518 (gpmI), as in step 3 of reaction sequence 1.
Step 9: 2-Phospho-D-glycerate <=> Phosphoenolpyruvate. Reaction R00658 (eno), as in step 2 of reaction sequence 1.
Step 10: Phosphoenolpyruvate => Pyruvate. ATP + Pyruvate <=> ADP + Phosphoenolpyruvate (R00200, EC 2.7.1.40). Catalysed by pyruvate kinase: pyk (QQ992_19845), pyk (QQ992_23040).

Further reactions:
* alpha-D-Glucose <=> beta-D-Glucose (R01602, EC 5.1.3.3). Catalysed by aldose 1-epimerase: QQ992_21945.
* beta-D-Glucose => beta-D-Glucose 6-phosphate. ATP + beta-D-Glucose <=> ADP + beta-D-Glucose 6-phosphate (R01600, EC 2.7.1.2). Catalysed by glucokinase: QQ992_05340.
* alpha-D-Glucose 6-phosphate <=> beta-D-Glucose 6-phosphate (R02739, EC 5.1.3.15, 5.3.1.9). Catalysed by glucose-6-phosphate 1-epimerase: QQ992_27670; glucose-6-phosphate isomerase: pgi.
* alpha-D-Glucose 6-phosphate <=> beta-D-Fructose 6-phosphate (R02740, EC 5.3.1.9). Catalysed by glucose-6-phosphate isomerase: pgi.
* D-Glyceraldehyde 3-phosphate => 3-Phospho-D-glycerate. D-Glyceraldehyde 3-phosphate + NADP+ + H2O <=> 3-Phospho-D-glycerate + NADPH + H+ (R01058, EC 1.2.1.9). Catalysed by glyceraldehyde-3-phosphate dehydrogenase (NADP+): QQ992_12100.
* Pyruvate <=> Phosphoenolpyruvate. ATP + Pyruvate + H2O <=> AMP + Phosphoenolpyruvate + Orthophosphate (R00199, EC 2.7.9.2). Catalysed by pyruvate, water dikinase: ppsA (QQ992_08340).
* Acetate => Acetyl-CoA. ATP + Acetate + CoA <=> AMP + Diphosphate + Acetyl-CoA (R00235, EC 6.2.1.1). Catalysed by acetyl-CoA synthetase: QQ992_09060, acs (QQ992_20610), acs (QQ992_24345).
* Acetaldehyde <=> Acetate. Acetaldehyde + NAD+ + H2O <=> Acetate + NADH + H+ (R00710, EC 1.2.1.3). Catalysed by aldehyde dehydrogenase (NAD+): QQ992_12685.
* Acetaldehyde <=> Acetate. Acetaldehyde + NADP+ + H2O <=> Acetate + NADPH + H+ (R00711, EC 1.2.1.-). Catalysed by aldehyde dehydrogenase: QQ992_01955, QQ992_03065, QQ992_15225.
* Ethanol <=> Acetaldehyde. Ethanol + NADP+ <=> Acetaldehyde + NADPH + H+ (R00746, EC 1.1.1.2). Catalysed by alcohol dehydrogenase (NADP+): QQ992_08260, calA (QQ992_10030).
* Ethanol <=> Acetaldehyde. Ethanol + NAD+ <=> Acetaldehyde + NADH + H+ (R00754, EC 1.1.1.1). Catalysed by S-(hydroxymethyl)glutathione dehydrogenase / alcohol dehydrogenase: QQ992_06165; alcohol dehydrogenase, propanol-preferring: adhP (QQ992_17930).
* D-Glucose 1-phosphate <=> alpha-D-Glucose 6-phosphate (R00959, EC 5.4.2.2). Catalysed by phosphoglucomutase: pgm (QQ992_11335); phosphomannomutase / phosphoglucomutase: QQ992_27465.
* Ethanol <=> Acetaldehyde. Ethanol + 2 Ferricytochrome c <=> 2 Ferrocytochrome c + Acetaldehyde + 2 H+ (R05198, EC 1.1.2.8). Catalysed by alcohol dehydrogenase (cytochrome c): pedH (QQ992_15230), exaA (QQ992_15255).
* Ethanol => Acetaldehyde. Ethanol + Ubiquinone <=> Acetaldehyde + Ubiquinol (R09479, EC 1.1.5.5). Catalysed by alcohol dehydrogenase (quinone), cytochrome c subunit: QQ992_11095, QQ992_12405.

Compounds on the reference map, across all species:
Pyruvate; Acetyl-CoA; D-Glucose; Acetate; Oxaloacetate; Thiamin diphosphate; Phosphoenolpyruvate; Acetaldehyde; D-Fructose 6-phosphate; D-Glucose 1-phosphate; Glycerone phosphate; D-Glyceraldehyde 3-phosphate; (S)-Lactate; 3-Phospho-D-glycerate; beta-D-Glucose; 3-Phospho-D-glyceroyl phosphate; alpha-D-Glucose; D-Fructose 1,6-bisphosphate; Ethanol; 2-Phospho-D-glycerate; alpha-D-Glucose 6-phosphate; 2,3-Bisphospho-D-glycerate; beta-D-Glucose 6-phosphate; Salicin; 2-(alpha-Hydroxyethyl)thiamine diphosphate; Arbutin; Arbutin 6-phosphate; Salicin 6-phosphate; Enzyme N6-(lipoyl)lysine; Enzyme N6-(dihydrolipoyl)lysine; [Dihydrolipoyllysine-residue acetyltransferase] S-acetyldihydrolipoyllysine

This pathway is Glycolysis / Gluconeogenesis - Pseudomonas kurunegalensis.
KEGG pathway pkk00010
Class: Metabolism > Carbohydrate metabolism

Glycolysis is the process of converting glucose into pyruvate and generating small amounts of ATP (energy) and NADH (reducing power). It is a central pathway that produces important precursor metabolites: six-carbon compounds of glucose-6P and fructose-6P and three-carbon compounds of glycerone-P, glyceraldehyde-3P, glycerate-3P, phosphoenolpyruvate, and pyruvate. Acetyl-CoA, another important precursor metabolite, is produced by oxidative decarboxylation of pyruvate. When the enzyme genes of this pathway are examined in completely sequenced genomes, the reaction steps of three-carbon compounds from glycerone-P to pyruvate form a conserved core module, which is found in almost all organisms and which sometimes contains operon structures in bacterial genomes. Gluconeogenesis is a synthesis pathway of glucose from noncarbohydrate precursors. It is essentially a reversal of glycolysis with minor variations of alternative paths.

Modules complete in this genome:
* Glycolysis, core module involving three-carbon compounds (M00002)
* Gluconeogenesis, oxaloacetate => fructose-6P (M00003)
* Pyruvate oxidation, pyruvate => acetyl-CoA (M00307)

Related pathways:
* Citrate cycle (TCA cycle); Pentose phosphate pathway; Starch and sucrose metabolism; Pyruvate metabolism; Propanoate metabolism
